5-phospho-alpha-D-ribose 1-diphosphate biosynthesis in Actinokineospora alba

Class: Metabolic intermediate biosynthesis. Proteins placed by automatic annotation (unreviewed entries).

Sub-pathway: 5-phospho-alpha-D-ribose 1-diphosphate from D-ribose 5-phosphate (route I)
Step 1 of 1: ribose-phosphate diphosphokinase (EC 2.7.6.1). Genes: prs (SAMN05192558_108206, A0A1H0RZV7)
  D-ribose 5-phosphate + ATP = 5-phospho-alpha-D-ribose 1-diphosphate + AMP + H(+) [RHEA:15609]
